Hydrogen sulfide biosynthesis in Caballeronia mineralivorans PML1(12)

Class: Sulfur metabolism. Proteins placed by automatic annotation (unreviewed entries).

Sub-pathway: sulfite from sulfate
Step 2 of 3: adenylyl-sulfate kinase (EC 2.7.1.25). Genes: cysC (EOS_06155, A0A0J1D327), cysC (EOS_02420, A0A0J1D525), cysC (EOS_17825, A0A0J1FY35)
  adenosine 5'-phosphosulfate + ATP = 3'-phosphoadenylyl sulfate + ADP + H(+) [RHEA:24152]
